Cell death signalling via NRAGE, NRIF and NADE

Organism: Caenorhabditis elegans
Source: Reactome R-CEL-204998; GO: apoptotic signaling pathway (GO:0097190)

Inferred computationally, by protein orthology, from the curated human pathway; names of forms and residue numbers follow that pathway's proteins.

Parent pathway: p75 NTR receptor-mediated signalling
Sub-pathways:
- NRAGE signals death through JNK

Evidence (PubMed): 12787561

Participating genes (sub-pathways included) (23): C49C3.10, Y51B9A.9, ced-10, cgef-1, dnbp-1, ect-2, ephx-1, exc-5, gpa-12, itsn-1, jnk-1, kgb-1, kgb-2, osg-1, pix-1, rhgf-1, rhgf-2, rhgf-3, sos-1, tag-77, uig-1, unc-73, vav-1